Organism: Aquilegia oxysepala
Source: MapMan bin assignment (PLAZA 5.0)

Genes assigned to this bin (1):
- Aqoxy5G04404

MapMan bin: Protein modification > phosphorylation > TKL protein kinase superfamily > receptor-like protein kinase (RLCK-XIII)
Identifier: 18.4.1.43
Parent bin: Protein modification > phosphorylation > TKL protein kinase superfamily
